EMBL GEMs Novosphingobium subterraneum DSM 12447: Carbohydrates and related molecules
Organism: Novosphingobium subterraneum DSM 12447
11 reactions and 8 genes.
The model file names no subsystems; reactions are grouped by the subsystem or pathway that their identifiers have in BiGG, VMH, KEGG or MetaCyc, so a group may be only a fragment of its pathway.

- H2O + NAD+ + Propanal -> 2 H+ + NADH + Propionate (n-C3:0) in the cytosol. Aldehyde dehydrogenase  propanal  NAD, encoded by WP_039335174.1 or WP_039336984.1.
- H2O + Cellobiose -> 2 D-Glucose in the extracellular space. Beta glucosidase  cellobiose (EC 3.2.1.21, 3.2.1.74), encoded by WP_039337144.1.
- H2O + Alpha Methyl D glucoside -> D-Glucose + Methanol in the extracellular space. Beta glucosidase  methyl alpha D glucoside (EC 3.2.1.21), encoded by WP_039337144.1.
- H2O + Beta Methylglucoside -> D-Glucose + Methanol in the extracellular space. Beta glucosidase (EC 3.2.1.21), encoded by WP_039337144.1.
- H2O + Formamide -> Formate + Ammonium in the cytosol. FORAMD (EC 3.5.1.49), encoded by WP_039337601.1.
- 2 Glyoxylate + H+ -> CO2 + 2 Hydroxy 3 oxopropanoate in the cytosol. Glyoxalate carboligase (EC 4.1.1.47), no gene assigned.
- (R)-Glycerate + NAD+ <-> H+ + NADH + 2 Hydroxy 3 oxopropanoate in the cytosol. 2 hydroxy 3 oxopropionate reductase  NAD (EC 1.1.1, 1.1.1.60), encoded by WP_052242354.1.
- ATP + 2-Inosose -> ADP + Dihydroxyacetone phosphate + 2 H+ + Malonate semialdehyde in the cytosol. Inositol catabolic reactions  lumped, no gene assigned.
- 3 H2O + Alpha L Arabinan -> 3 L-Arabinose in the extracellular space. Alpha N arabinofuranosidase, encoded by WP_082013447.1.
- 2 H2O + Dextrin -> 2 D-Glucose in the cytosol. Maltodextrin glucosidase  dextrin, encoded by WP_039332158.1.
- H+ + L-tartrate -> CO2 + (R)-Glycerate in the cytosol. Tartrate decarboxylase (EC 4.1.1.73), encoded by WP_039337003.1.

Genes: WP_039335174.1, WP_039336984.1, WP_039337144.1, WP_039337601.1, WP_052242354.1, WP_082013447.1, WP_039332158.1, WP_039337003.1